Organism: Chitinophaga agri H33E-04, genome GCF_010093065.1 (Bacteroidota); 6 of 8 orthologous groups of one pathway present.

- CysN, Sulfate adenylyltransferase large subunit (COG2895; EC 2.7.7.4): GWR21_RS25580 (WP_162334551.1, 415 aa)
- CysC, Adenylylsulfate kinase (COG0529; EC 2.7.1.25): GWR21_RS03060 (WP_162330313.1, 186 aa), GWR21_RS09770 (WP_162331557.1, 187 aa)
- CysH, Phosphoadenylyl sulfate (PAPS) reductase (COG0175; EC 1.8.4.8): GWR21_RS25585 (WP_162334552.1, 302 aa), GWR21_RS25590 (WP_162334553.1, 227 aa)
- CysI, Sulfite reductase beta subunit (hemoprotein) (COG0155; EC 1.8.1.2): GWR21_RS12580 (WP_162332090.1, 703 aa)
- CysE, Serine acetyltransferase (COG1045; EC 2.3.1.30): GWR21_RS11715 (WP_162331930.1, 271 aa)
- CysK, Cysteine synthase (COG0031; EC 2.5.1.47): GWR21_RS05130 (WP_238430198.1, 338 aa), GWR21_RS11720 (WP_162331931.1, 293 aa)
Not found in this genome: MET3 (COG2046), CysJ (COG0369)

Pathway or system: Cysteine biosynthesis.
